L-arginine biosynthesis in Heliomicrobium gestii

Class: Amino-acid biosynthesis. Proteins placed by automatic annotation (unreviewed entries).

Sub-pathway: N(2)-acetyl-L-ornithine from L-glutamate
Step 1 of 4: amino-acid N-acetyltransferase (EC 2.3.1.1); glutamate N-acetyltransferase (EC 2.3.1.35). Genes: argJ (GTO89_03295, A0A845LAV2)
  L-glutamate + acetyl-CoA = N-acetyl-L-glutamate + CoA + H(+) [RHEA:24292]
  N(2)-acetyl-L-ornithine + L-glutamate = N-acetyl-L-glutamate + L-ornithine [RHEA:15349]
Step 2 of 4: acetylglutamate kinase (EC 2.7.2.8). Genes: argB (GTO89_03290, A0A845LBL7)
  N-acetyl-L-glutamate + ATP = N-acetyl-L-glutamyl 5-phosphate + ADP [RHEA:14629]
Step 3 of 4: N-acetyl-gamma-glutamyl-phosphate reductase (EC 1.2.1.38). Genes: argC (GTO89_03300, A0A845L8Z1)
  N-acetyl-L-glutamate 5-semialdehyde + phosphate + NADP(+) = N-acetyl-L-glutamyl 5-phosphate + NADPH + H(+) [RHEA:21588]
Step 4 of 4: acetylornithine transaminase (EC 2.6.1.11). Genes: argD (GTO89_03285, A0A845L751)
  N(2)-acetyl-L-ornithine + 2-oxoglutarate = N-acetyl-L-glutamate 5-semialdehyde + L-glutamate [RHEA:18049]

Sub-pathway: carbamoyl phosphate from bicarbonate
Step 1 of 1: carbamoyl-phosphate synthase (glutamine-hydrolyzing) (EC 6.3.5.5). Genes: carA (GTO89_03280, A0A845L5Y4), carA (GTO89_12630, A0A845LHI0)
  hydrogencarbonate + L-glutamine + 2 ATP + H2O = carbamoyl phosphate + L-glutamate + 2 ADP + phosphate + 2 H(+) [RHEA:18633]
  L-glutamine + H2O = L-glutamate + NH4(+) [RHEA:15889]
Step 1 of 1: carbamoyl-phosphate synthase (glutamine-hydrolyzing) (EC 6.3.5.5); carbamoyl-phosphate synthase (ammonia) (EC 6.3.4.16). Genes: carB (GTO89_12625, A0A845LER1), carB (GTO89_03275, A0A845LGR9)
  hydrogencarbonate + L-glutamine + 2 ATP + H2O = carbamoyl phosphate + L-glutamate + 2 ADP + phosphate + 2 H(+) [RHEA:18633]
  hydrogencarbonate + NH4(+) + 2 ATP = carbamoyl phosphate + 2 ADP + phosphate + 2 H(+) [RHEA:18029]

Sub-pathway: L-arginine from L-ornithine and carbamoyl phosphate
Step 2 of 3: argininosuccinate synthase (EC 6.3.4.5). Genes: argG (GTO89_03265, A0A845L9U9)
  L-citrulline + L-aspartate + ATP = 2-(N(omega)-L-arginino)succinate + AMP + diphosphate + H(+) [RHEA:10932]
Step 3 of 3: argininosuccinate lyase (EC 4.3.2.1). Genes: argH (GTO89_02995, A0A845L8T2)
  2-(N(omega)-L-arginino)succinate = fumarate + L-arginine [RHEA:24020]

Not placed at a step:
Other members. Genes: argR (GTO89_09315, A0A845LK51)
